L-phenylalanine biosynthesis in Corynebacterium incognitum

Class: Amino-acid biosynthesis. Proteins placed by automatic annotation (unreviewed entries).

Sub-pathway: phenylpyruvate from prephenate
Step 1 of 1: prephenate dehydratase (EC 4.2.1.51). Genes: pheA (H0194_05020, A0A7G7CRX0)
  prephenate + H(+) = 3-phenylpyruvate + CO2 + H2O [RHEA:21648]
